Pathway: Mismatch repair - Mesoplasma entomophilum
KEGG pathway ment03430
Organism: Mesoplasma entomophilum (Prokaryotes > Bacteria > Mycoplasmatota > Mesoplasma)
Projected from a reference pathway through KEGG orthologs, so not all of it need apply to this organism.
Only part of this genome's gene assignments is listed here.
Class: Genetic Information Processing > Replication and repair

Genes
- ligA (CS528_00810): DNA ligase (NAD+) [K01972; EC 6.5.1.2]
- holA (CS528_01965): DNA polymerase III subunit delta [K02340; EC 2.7.7.7]
- dnaX (CS528_03745): DNA polymerase III subunit gamma/tau [K02343; EC 2.7.7.7]
- xseA (CS528_01790): exodeoxyribonuclease VII large subunit [K03601; EC 3.1.11.6]
- xseB (CS528_01785): exodeoxyribonuclease VII small subunit [K03602; EC 3.1.11.6]
- CS528_03205: AAA family ATPase [K03657; EC 5.6.2.4]
